Organism: Calamus simplicifolius
Source: MapMan bin assignment (PLAZA 5.0)

Genes assigned to this bin (1):
- CALSI_Maker00020655

MapMan bin: Protein modification > cysteine disulfide formation > chloroplast > protein disulfide isomerase (SCO2/CYO1)
Identifier: 18.12.2.3
Parent bin: Protein modification > cysteine disulfide formation > chloroplast
